Pathway: Oxidative phosphorylation - Helianthus annuus (common sunflower)
KEGG pathway han00190
Organism: Helianthus annuus (common sunflower) (Eukaryotes > Plants > Eudicots > Daisy family)
Genes are placed on KEGG's reference pathway by orthology. The organism may not use every step.
Class: Metabolism > Energy metabolism

Reactions
- Succinate + Quinone => Fumarate + Hydroquinone. Quinone + Succinate <=> Hydroquinone + Fumarate (R02164, EC 1.3.5.1). Catalysed by succinate dehydrogenase (ubiquinone) flavoprotein subunit: 110878879, 110915266; succinate dehydrogenase (ubiquinone) iron-sulfur subunit: 110878391, 110912246, 110918767; succinate dehydrogenase (ubiquinone) cytochrome b560 subunit: 110884287.
- Ubiquinone + NADH + H+ => Ubiquinol + NAD+. Ubiquinone + NADH + H+ + 4 H+ <=> Ubiquinol + NAD+ + 4 H+ (R11945, EC 7.1.1.2). Catalysed by NADH-ubiquinone oxidoreductase chain 3: 118480619, nad3 (18250973); NADH-ubiquinone oxidoreductase chain 4L: nad4L (18251003); NADH-ubiquinone oxidoreductase chain 5: nad5 (18250966); NADH-ubiquinone oxidoreductase chain 6: 110896653, nad6 (18250979); NADH dehydrogenase (ubiquinone) Fe-S protein 1: 110868046, 110909265; NADH dehydrogenase (ubiquinone) Fe-S protein 2: 110932396, 118486621; NADH dehydrogenase (ubiquinone) Fe-S protein 3: 118481866, nad9 (18250978); NADH dehydrogenase (ubiquinone) Fe-S protein 7: 110899195, 110929873; NADH dehydrogenase (ubiquinone) Fe-S protein 8: 110915706, 110941512; NADH dehydrogenase (ubiquinone) flavoprotein 1: 110878340, 110911254, 110912212; NADH dehydrogenase (ubiquinone) flavoprotein 2: 110865330, 110910325; NAD(P)H-quinone oxidoreductase subunit 1: ndhA (4055622); NAD(P)H-quinone oxidoreductase subunit 2: ndhB (4055600), ndhB (4055649); NAD(P)H-quinone oxidoreductase subunit 3: ndhC (4055703); NAD(P)H-quinone oxidoreductase subunit 4: ndhD (4055627); NAD(P)H-quinone oxidoreductase subunit 4L: ndhE (4055625); NAD(P)H-quinone oxidoreductase subunit 5: 118479838, ndhF (4055631); NAD(P)H-quinone oxidoreductase subunit 6: ndhG (4055624); NAD(P)H-quinone oxidoreductase subunit H: ndhH (4055621); NAD(P)H-quinone oxidoreductase subunit I: 118485871, ndhI (4055623); NAD(P)H-quinone oxidoreductase subunit J: 118484093, 118491091, ndhJ (4055701); NAD(P)H-quinone oxidoreductase subunit K: ndhK (4055702).
- Ubiquinone + Succinate <=> Ubiquinol + Fumarate (R13223, EC 1.3.5.1). Catalysed by succinate dehydrogenase (ubiquinone) flavoprotein subunit: 110878879, 110915266; succinate dehydrogenase (ubiquinone) iron-sulfur subunit: 110878391, 110912246, 110918767.

Other genes on the map
- 110865190: cytochrome b-c1 complex subunit Rieske-4, mitochondrial [K00411; EC 7.1.1.8]
- 110921036: cytochrome b-c1 complex subunit Rieske-4, mitochondrial [K00411; EC 7.1.1.8]
- 110925852: cytochrome b-c1 complex subunit Rieske-4, mitochondrial [K00411; EC 7.1.1.8]
- cob (18250996): ubiquinol-cytochrome c reductase cytochrome b subunit [K00412]
- 110890317: cytochrome b-c1 complex subunit 6 [K00416]
- 110929018: cytochrome b-c1 complex subunit 6-like [K00416]
- 110865582: cytochrome b-c1 complex subunit 7-2, mitochondrial [K00417]
- 110940644: cytochrome b-c1 complex subunit 7-2, mitochondrial isoform X1 [K00417]
- 110878846: cytochrome b-c1 complex subunit 9 [K00419]
- 110868037: soluble inorganic pyrophosphatase 1 isoform X1 [K01507; EC 3.6.1.1]
- 110868078: soluble inorganic pyrophosphatase PPA1 [K01507; EC 3.6.1.1]
- 110877994: soluble inorganic pyrophosphatase 6, chloroplastic [K01507; EC 3.6.1.1]
- 110891197: soluble inorganic pyrophosphatase 1 [K01507; EC 3.6.1.1]
- 110904415: soluble inorganic pyrophosphatase 1 [K01507; EC 3.6.1.1]
- 110912447: soluble inorganic pyrophosphatase 4 [K01507; EC 3.6.1.1]
- 110928138: soluble inorganic pyrophosphatase 1 [K01507; EC 3.6.1.1]
- 110941347: soluble inorganic pyrophosphatase 6, chloroplastic [K01507; EC 3.6.1.1]
- 110865545: plasma membrane ATPase 4 [K01535; EC 7.1.2.1]
- 110873767: plasma membrane ATPase 1 isoform X1 [K01535; EC 7.1.2.1]
- 110886148: plasma membrane ATPase 4 [K01535; EC 7.1.2.1]
- 110886647: ATPase 8, plasma membrane-type [K01535; EC 7.1.2.1]
- 110887660: ATPase 8, plasma membrane-type [K01535; EC 7.1.2.1]
- 110894008: plasma membrane ATPase 4 [K01535; EC 7.1.2.1]
- 110900105: plasma membrane ATPase 1 [K01535; EC 7.1.2.1]
- 110911454: plasma membrane ATPase [K01535; EC 7.1.2.1]
- 110916551: ATPase 9, plasma membrane-type [K01535; EC 7.1.2.1]
- 110917021: plasma membrane ATPase 1 [K01535; EC 7.1.2.1]
- 110920820: plasma membrane ATPase 1 [K01535; EC 7.1.2.1]
- 110935782: ATPase 9, plasma membrane-type isoform X1 [K01535; EC 7.1.2.1]
- 110940643: plasma membrane ATPase 4 [K01535; EC 7.1.2.1]
- 110941955: plasma membrane ATPase 1 [K01535; EC 7.1.2.1]
- 118485932: ATP synthase subunit a, chloroplastic-like [K02108]
- 118485933: ATP synthase subunit a, chloroplastic-like [K02108]
- atpI (4055576): ATP synthase CF0 A subunit [K02108]
- atp8 (18250969): ATPase subunit 8 [K02109]
- atpH (4055577): F-type H+-transporting ATPase subunit c [K02110]
- 118485865: LOW QUALITY PROTEIN: ATP synthase subunit alpha, chloroplastic-like [K02111; EC 7.1.2.2, 7.2.2.1]
- 118489741: ATP synthase subunit alpha, chloroplastic-like [K02111; EC 7.1.2.2, 7.2.2.1]
- 118491174: ATP synthase subunit alpha, chloroplastic [K02111; EC 7.1.2.2, 7.2.2.1]
- atpA (4055579): ATP synthase CF1 alpha subunit [K02111; EC 7.1.2.2, 7.2.2.1]
- 118484095: ATP synthase subunit beta, chloroplastic [K02112; EC 7.1.2.2, 7.2.2.1]
- atpB (4055708): ATP synthase CF1 beta subunit [K02112; EC 7.1.2.2, 7.2.2.1]
- 110942326: ATP synthase delta chain, chloroplastic-like [K02113]
- 118485864: F-type H+-transporting ATPase subunit epsilon [K02114]
- atpE (4055707): F-type H+-transporting ATPase subunit epsilon [K02114]
- 110910794: ATP synthase gamma chain, chloroplastic [K02115]
- 110919212: ATP synthase gamma chain, chloroplastic [K02115]
- 118483836: ATP synthase subunit a-like [K02126]
- atp9 (18250970): F-type H+-transporting ATPase subunit c [K02128]
- 118486620: ATP synthase subunit alpha, mitochondrial [K02132]
- 110872003: ATP synthase subunit beta, mitochondrial [K02133; EC 7.1.2.2]
- 110878970: ATP synthase subunit beta, mitochondrial [K02133; EC 7.1.2.2]
- 110895545: ATP synthase subunit beta, mitochondrial [K02133; EC 7.1.2.2]
- 110910210: ATP synthase subunit beta, mitochondrial [K02133; EC 7.1.2.2]
- 110926402: ATP synthase subunit beta, mitochondrial [K02133; EC 7.1.2.2]
- 110918050: ATP synthase subunit O, mitochondrial [K02137]
- 110891375: ATP synthase subunit d, mitochondrial [K02138]
- 110867884: uncharacterized protein LOC110867884 isoform X1 [K02140]
- 110886942: uncharacterized protein LOC110886942 [K02140]
- 118487607: V-type H+-transporting ATPase subunit H [K02144]
- 110886363: V-type proton ATPase catalytic subunit A [K02145; EC 7.1.2.2]
- 110894125: V-type proton ATPase catalytic subunit A [K02145; EC 7.1.2.2]
- 110911144: V-type proton ATPase subunit d2 [K02146]
- 110889510: V-type proton ATPase subunit B 2 [K02147]
- 110941202: V-type proton ATPase subunit B 2 [K02147]
- 110914964: V-type H+-transporting ATPase subunit C [K02148]
- 110930638: V-type H+-transporting ATPase subunit F [K02151]
- 110877926: V-type proton ATPase subunit G 1 [K02152]
- 110913016: V-type proton ATPase subunit G 1 [K02152]
- 110942100: V-type proton ATPase subunit e1 [K02153]
- 110873073: V-type proton ATPase subunit a3 [K02154]
- 110898473: V-type proton ATPase subunit a1 [K02154]
- 110915321: V-type proton ATPase subunit a2 isoform X1 [K02154]
- 110924171: V-type proton ATPase subunit a1 [K02154]
- 110929167: V-type proton ATPase subunit a3 [K02154]
- 110936378: V-type proton ATPase subunit a3 [K02154]
- 110911546: V-type proton ATPase subunit c1 [K02155]
- 110911651: V-type proton ATPase subunit c4 [K02155]
- 110920505: V-type proton ATPase 16 kDa proteolipid subunit [K02155]
- 118486618: cytochrome c oxidase subunit 1 [K02256; EC 7.1.1.9]
- coxI (18250989): cytochrome c oxidase subunit 1 [K02256; EC 7.1.1.9]
- 110926293: protoheme IX farnesyltransferase, mitochondrial [K02257; EC 2.5.1.141]
- 110915677: cytochrome c oxidase assembly protein subunit 11 [K02258]
- 110890086: cytochrome c oxidase assembly protein COX15 [K02259; EC 1.17.99.9]
- 110937053: cytochrome c oxidase assembly protein COX15 [K02259; EC 1.17.99.9]
- 110898874: cytochrome c oxidase copper chaperone 2 [K02260]
- 110942618: cytochrome c oxidase subunit 2 [K02261]
- coxIII (18251005): cytochrome c oxidase subunit 3 [K02262]
- 110885839: cytochrome c oxidase subunit 5b-1, mitochondrial [K02265]
- 110874428: cytochrome c oxidase subunit 6b-3 [K02267]
- 110928925: cytochrome c oxidase subunit 6b-3 [K02267]
- 110864858: external alternative NAD(P)H-ubiquinone oxidoreductase B3, mitochondrial [K03885; EC 1.6.5.9]
- 110868342: internal alternative NAD(P)H-ubiquinone oxidoreductase A2, mitochondrial isoform X1 [K03885; EC 1.6.5.9]
- 110872090: internal alternative NAD(P)H-ubiquinone oxidoreductase A2, mitochondrial [K03885; EC 1.6.5.9]
- 110916487: internal alternative NAD(P)H-ubiquinone oxidoreductase A1, mitochondrial [K03885; EC 1.6.5.9]
- 110925593: external alternative NAD(P)H-ubiquinone oxidoreductase B2, mitochondrial [K03885; EC 1.6.5.9]
- 110926183: external alternative NAD(P)H-ubiquinone oxidoreductase B1, mitochondrial isoform X1 [K03885; EC 1.6.5.9]
- 110944089: external alternative NAD(P)H-ubiquinone oxidoreductase B2, mitochondrial-like [K03885; EC 1.6.5.9]
- 110944999: external alternative NAD(P)H-ubiquinone oxidoreductase B2, mitochondrial isoform X1 [K03885; EC 1.6.5.9]
- 110896610: NADH dehydrogenase [ubiquinone] iron-sulfur protein 4, mitochondrial [K03937]
- 110930624: NADH dehydrogenase (ubiquinone) Fe-S protein 6 [K03939]
- 110865670: NADH dehydrogenase (ubiquinone) 1 alpha subcomplex subunit 1 [K03945]
- 110873184: NADH dehydrogenase [ubiquinone] 1 alpha subcomplex subunit 2 [K03946]
- 110912820: probable NADH dehydrogenase [ubiquinone] 1 alpha subcomplex subunit 5, mitochondrial [K03949]
- 110890642: NADH dehydrogenase (ubiquinone) 1 alpha subcomplex subunit 6 [K03950]
- 110899155: NADH dehydrogenase [ubiquinone] 1 alpha subcomplex subunit 8-B [K03952]
- 110871451: NADH dehydrogenase (ubiquinone) 1 alpha subcomplex subunit 9 [K03953]
- 110894604: NADH dehydrogenase (ubiquinone) 1 beta subcomplex subunit 7 [K03963]
- 110911541: NADH dehydrogenase [ubiquinone] 1 beta subcomplex subunit 9 [K03965]
- 110873009: NADH dehydrogenase (ubiquinone) 1 beta subcomplex subunit 10 [K03966]
- 110885470: cytochrome c [K08738]
- 110889530: cytochrome c [K08738]
- 110895905: NADH dehydrogenase (ubiquinone) 1 alpha subcomplex subunit 12 [K11352]

Modules complete in this genome
- NADH dehydrogenase (ubiquinone) Fe-S protein/flavoprotein complex, mitochondria (M00143)
- NAD(P)H:quinone oxidoreductase, chloroplasts and cyanobacteria (M00145)
- Cytochrome bc1 complex respiratory unit (M00151)
- F-type ATPase, prokaryotes and chloroplasts (M00157)
